Organism: Rattus norvegicus (translated from human by orthology)
Evidence: text mining, prediction, high-throughput screens or automatic expansion of pathway diagrams; not curated as such by hand

Text-mined or predicted regulation:
- Transcription factors without a cited paper, each regulates transcription of [this gene product]: A0A0G2JXN7, A0A8I5ZW83, A0A8I6AKC1, A0A8I6AMA1, A0A8I6GBK7, A6HTZ6, A6I0N3, A6IHA5, A6JL80, A6K4S7, A6KCI3, Ascl1, Atf3, Atf7, Bcl6, Bhlhe40, Creb1, E2f5, E2f6, Ebf1, Erg, Fli1, Fosl2, Foxp2, Gata1, Grhl2, Hsf1, Ikzf1, Jun, Jund, Maff, Max, Maz, Mef2a, Mnt, Myc, Myod1, Neurod1, Nfe2, Nfe2l2, Nr2f2, Nr2f6, Pax5, Prox1, Q6MG87, Runx1, Runx2, Runx3, Rxra, Smad1, Smad3, Snai2, Sox11, Sp1, Tbp, Tcf12, Tcf3, Tcf7, Tcf7l2, Tead4, Tfap2a, Tp63, Twist1, Yy1, Zbtb7a, Zeb1, Zfp1007l1, Zfp263, Zfp273l-ps1, Zfp318, Zfp644, Zfp658, Znf750 [ReMap, DoRothEA confidence D]; A0A8I5ZMQ8, Ets1, Spi1, Tal1 [PAZAR, ReMap, DoRothEA confidence B]; A6HJ62, A6JIQ4, Mafg, Nfic [ARACNe-GTEx, ReMap, DoRothEA confidence C]; A6IHU9, Egr1, Esr1, Fos, Foxa1, Foxp1, Gata2, Gata3, Hnf4a [PAZAR, DoRothEA confidence D]; A6IXY6 [ENCODE-proximal, ReMap, DoRothEA confidence D]; Foxo1, Mxi1, Nr2f1, Znf143 [HOCOMOCO, ReMap, DoRothEA confidence C]; Lef1 [ARACNe-GTEx, HOCOMOCO, ReMap, DoRothEA confidence B]; Mitf [ARACNe-GTEx, PAZAR, DoRothEA confidence D]; Nr4a1 [JASPAR, ReMap, DoRothEA confidence C]; Tfap2c [HOCOMOCO, PAZAR, ReMap, DoRothEA confidence B]

Target: Ctif
Identifier: A0A8I6AIM0